Virion - Adenovirus - Aythya fuligula (tufted duck)
KEGG pathway aful03267
Organism: Aythya fuligula (tufted duck) (Eukaryotes > Animals > Birds > Anseriformes)
Genes are placed on KEGG's reference pathway by orthology. The organism may not use every step.
Class: Genetic Information Processing > Information processing in viruses

[Genes]
  CXADR (116500924): coxsackievirus and adenovirus receptor isoform X1 [K06788]
  116493399: T-lymphocyte activation antigen CD80-like [K05412]
  116491514: T-lymphocyte activation antigen CD86-like [K05413]
